Aquaporin-mediated transport

Organism: Drosophila melanogaster
Source: Reactome R-DME-445717; GO: water transport (GO:0006833)

Inferred computationally, by protein orthology, from the curated human pathway; names of forms and residue numbers follow that pathway's proteins.

Part of: Transport of small molecules
Sub-pathways:
- Passive transport by Aquaporins
- Vasopressin regulates renal water homeostasis via Aquaporins

References, PMID: 20224213, 15924268, 19096770, 15340377, 17222168, 16107722, 17961083, 19448080, 15809071, 16650285, 11773613, 15901243

Members (sub-pathways included) (15): AQP, CG12069, Drip, Eglp1, Eglp2, Eglp3, Eglp4, Pka-C1, Pka-C2, Pka-R1, Pka-R2, Prip, Rab11, Rip11, didum